DUMP biosynthesis in Eolophus roseicapilla

Class: Pyrimidine metabolism. Proteins placed by automatic annotation (unreviewed entries).

Sub-pathway: dUMP from dCTP (dUTP route)
Step 2 of 2: dUTP diphosphatase (EC 3.6.1.23). Genes: Dut (EOLROS_R05920, A0A851X646)
  dUTP + H2O = dUMP + diphosphate + H(+) [RHEA:10248]
